A KEGG organism pathway
Organism: Streptomyces boninensis TBRC7755
The steps and any description are KEGG's general ones. This genome's genes are matched to them by orthology.
Only part of this genome's gene assignments is listed here.

Reactions
* Selenate => Adenylyl selenate. ATP + Selenate <=> Diphosphate + Adenylyl selenate (R04929, EC 2.7.7.4). Catalysed by sulfate adenylyltransferase subunit 2: cysD (ACNNMR_34820).
* L-Selenocystathionine => Selenohomocysteine. L-Selenocystathionine + H2O <=> Selenohomocysteine + Ammonia + Pyruvate (R04941, EC 4.4.1.13). Catalysed by cysteine-S-conjugate beta-lyase: metC (ACNNMR_28360).
* Selenohomocysteine => L-Selenomethionine. Selenohomocysteine + 5-Methyltetrahydropteroyltri-L-glutamate <=> L-Selenomethionine + Tetrahydropteroyltri-L-glutamate (R09365, EC 2.1.1.14). Catalysed by 5-methyltetrahydropteroyltriglutamate--homocysteine methyltransferase: metE (ACNNMR_25230).

The pathway described above: Selenocompound metabolism - Streptomyces boninensis TBRC7755
KEGG pathway sbon00450
Class: Metabolism > Metabolism of other amino acids
